# Biotin metabolism - Georgenia sp. TF02-10
KEGG pathway gew00780
Organism: Georgenia sp. TF02-10 (Prokaryotes > Bacteria > Actinomycetota > Georgenia)
Derived from the reference map by orthology, which does not show that the pathway is active here.
Only part of this genome's gene assignments is listed here.
Class: Metabolism > Metabolism of cofactors and vitamins

[Reactions]
  3-Ketoglutaryl-[acp] methyl ester => 3-Hydroxyglutaryl-[acp] methyl ester. 3-Ketoglutaryl-[acp] methyl ester + NADPH + H+ <=> 3-Hydroxyglutaryl-[acp] methyl ester + NADP+ (R10116, EC 1.1.1.100). Catalysed by 3-oxoacyl-[acyl-carrier protein] reductase: MF406_17130, MF406_18330.
  3-Ketopimeloyl-[acp] methyl ester => 3-Hydroxypimeloyl-[acp] methyl ester. 3-Ketopimeloyl-[acp] methyl ester + NADPH + H+ <=> 3-Hydroxypimeloyl-[acp] methyl ester + NADP+ (R10120, EC 1.1.1.100). Catalysed by 3-oxoacyl-[acyl-carrier protein] reductase: MF406_17130, MF406_18330.
